Pathway: Pantothenate and CoA biosynthesis - Streptomyces fodineus
KEGG pathway spun00770
Organism: Streptomyces fodineus (Prokaryotes > Bacteria > Actinomycetota > Streptomyces)
Derived from the reference map by orthology, which does not show that the pathway is active here.
Class: Metabolism > Metabolism of cofactors and vitamins

[Pantothenate biosynthesis, valine/L-aspartate => pantothenate (module M00119, complete in this genome)]
1. L-Valine <=> 3-Methyl-2-oxobutanoic acid. L-Valine + 2-Oxoglutarate <=> 3-Methyl-2-oxobutanoic acid + L-Glutamate (R01214, EC 2.6.1.42). Catalysed by branched-chain amino acid aminotransferase: BFF78_13475, BFF78_33855.
2. 3-Methyl-2-oxobutanoic acid => 2-Dehydropantoate. 5,10-Methylenetetrahydrofolate + 3-Methyl-2-oxobutanoic acid + H2O <=> Tetrahydrofolate + 2-Dehydropantoate (R01226, EC 2.1.2.11). Catalysed by 3-methyl-2-oxobutanoate hydroxymethyltransferase: BFF78_29915.
3. 2-Dehydropantoate <=> (R)-Pantoate. (R)-Pantoate + NADP+ <=> 2-Dehydropantoate + NADPH + H+ (R02472, EC 1.1.1.169). Catalysed by 2-dehydropantoate 2-reductase: BFF78_10595, BFF78_29260, BFF78_38595.
4. New starting compound: L-Aspartate => beta-Alanine. L-Aspartate <=> beta-Alanine + CO2 (R00489, EC 4.1.1.11). Catalysed by aspartate 1-decarboxylase: BFF78_05100.
5. (R)-Pantoate + beta-Alanine => Pantothenate. ATP + (R)-Pantoate + beta-Alanine <=> AMP + Diphosphate + Pantothenate (R02473, EC 6.3.2.1). Catalysed by pantoate--beta-alanine ligase: BFF78_19035.

[Coenzyme A biosynthesis, pantothenate => CoA (module M00120, complete in this genome)]
1. Pantothenate => D-4'-Phosphopantothenate. ATP + Pantothenate <=> ADP + D-4'-Phosphopantothenate (R03018, EC 2.7.1.33). Catalysed by type I pantothenate kinase: BFF78_17325; type III pantothenate kinase: BFF78_19020.
2. D-4'-Phosphopantothenate => (R)-4'-Phosphopantothenoyl-L-cysteine. CTP + D-4'-Phosphopantothenate + L-Cysteine <=> CMP + Diphosphate + (R)-4'-Phosphopantothenoyl-L-cysteine (R04231, EC 6.3.2.5). Catalysed by phosphopantothenoylcysteine decarboxylase / phosphopantothenate---cysteine ligase: BFF78_34210.
3. (R)-4'-Phosphopantothenoyl-L-cysteine => Pantetheine 4'-phosphate. (R)-4'-Phosphopantothenoyl-L-cysteine <=> Pantetheine 4'-phosphate + CO2 (R03269, EC 4.1.1.36). Catalysed by phosphopantothenoylcysteine decarboxylase / phosphopantothenate---cysteine ligase: BFF78_34210.
4. Pantetheine 4'-phosphate <=> Dephospho-CoA. ATP + Pantetheine 4'-phosphate <=> Diphosphate + Dephospho-CoA (R03035, EC 2.7.7.3). Catalysed by pantetheine-phosphate adenylyltransferase: BFF78_13175.
5. Dephospho-CoA => CoA. ATP + Dephospho-CoA <=> ADP + CoA (R00130, EC 2.7.1.24). Catalysed by dephospho-CoA kinase: BFF78_31220.

[Further reactions]
3-Aminopropanal => beta-Alanine. 3-Aminopropanal + NAD+ + H2O <=> beta-Alanine + NADH + H+ (R00904, EC 1.2.1.3). Catalysed by aldehyde dehydrogenase (NAD+): BFF78_05185, BFF78_16460, BFF78_19215, BFF78_29450, BFF78_32920, BFF78_38920.
CoA + Apo-[acyl-carrier protein] => Acyl-carrier protein + Adenosine 3',5'-bisphosphate. CoA + Apo-[acyl-carrier protein] <=> Adenosine 3',5'-bisphosphate + Acyl-carrier protein (R01625, EC 2.7.8.7, 2.7.8.-). Catalysed by holo-[acyl-carrier protein] synthase: BFF78_17310; enterobactin synthetase component D / holo-[acyl-carrier protein] synthase: BFF78_06830, BFF78_27230, BFF78_28850; 4'-phosphopantetheinyl transferase: BFF78_19310.
Acyl-carrier protein => Pantetheine 4'-phosphate + Apo-[acyl-carrier protein]. Acyl-carrier protein + H2O <=> Pantetheine 4'-phosphate + Apo-[acyl-carrier protein] (R01623, EC 3.1.4.14). Catalysed by [acyl-carrier-protein] phosphodiesterase: BFF78_06835.
Pyruvate => (S)-2-Acetolactate. (S)-2-Acetolactate + CO2 <=> 2 Pyruvate (R00226, EC 2.2.1.6). Catalysed by acetolactate synthase I/II/III large subunit: BFF78_01575, BFF78_05430, BFF78_13530, BFF78_26655; acetolactate synthase I/III small subunit: BFF78_13525.
(S)-2-Acetolactate => (R)-2,3-Dihydroxy-3-methylbutanoate. (R)-2,3-Dihydroxy-3-methylbutanoate + NADP+ <=> (S)-2-Acetolactate + NADPH + H+ (R04439, EC 1.1.1.86). Catalysed by ketol-acid reductoisomerase: BFF78_13520.
(R)-2,3-Dihydroxy-3-methylbutanoate => 3-Methyl-2-oxobutanoic acid. (R)-2,3-Dihydroxy-3-methylbutanoate <=> 3-Methyl-2-oxobutanoic acid + H2O (R04441, EC 4.2.1.9). Catalysed by dihydroxy-acid dehydratase: BFF78_18880.
5,6-Dihydrouracil => 3-Ureidopropionate. 5,6-Dihydrouracil + H2O <=> 3-Ureidopropionate (R02269, EC 3.5.2.2). Catalysed by dihydropyrimidinase: BFF78_09220.
3-Ureidopropionate => beta-Alanine. 3-Ureidopropionate + H2O <=> beta-Alanine + CO2 + Ammonia (R00905, EC 3.5.1.6). Catalysed by beta-ureidopropionase: BFF78_09225, BFF78_09240; beta-ureidopropionase / N-carbamoyl-L-amino-acid hydrolase: BFF78_25000.
Pantetheine => Pantetheine 4'-phosphate. ATP + Pantetheine <=> ADP + Pantetheine 4'-phosphate (R02971, EC 2.7.1.33). Catalysed by type I pantothenate kinase: BFF78_17325; type III pantothenate kinase: BFF78_19020.
N-((R)-Pantothenoyl)-L-cysteine => (R)-4'-Phosphopantothenoyl-L-cysteine. ATP + N-((R)-Pantothenoyl)-L-cysteine <=> ADP + (R)-4'-Phosphopantothenoyl-L-cysteine (R04391, EC 2.7.1.33). Catalysed by type I pantothenate kinase: BFF78_17325; type III pantothenate kinase: BFF78_19020.

[Compounds on the reference map, across all species]
CoA; Pyruvate; L-Aspartate; Adenosine 3',5'-bisphosphate; L-Cysteine; beta-Alanine; Uracil; 3-Methyl-2-oxobutanoic acid; L-Valine; Acyl-carrier protein; 5,6-Dihydrouracil; (R)-Pantoate; Spermine; Pantetheine; Pantothenate; Dephospho-CoA; 2-Dehydropantoate; (R)-4-Dehydropantoate; (R)-3,3-Dimethylmalate; Pantetheine 4'-phosphate; 3-Ureidopropionate; D-4'-Phosphopantothenate; Apo-[acyl-carrier protein]; N-((R)-Pantothenoyl)-L-cysteine; (R)-2,3-Dihydroxy-3-methylbutanoate; (R)-4'-Phosphopantothenoyl-L-cysteine; 3-Aminopropanal; Pantothenol; (S)-2-Acetolactate; (R)-4-Phosphopantoate

[Modules complete in this genome]
Valine/isoleucine biosynthesis, pyruvate => valine / 2-oxobutanoate => isoleucine (M00019)
Pantothenate biosynthesis, valine/L-aspartate => pantothenate (M00119)
Coenzyme A biosynthesis, pantothenate => CoA (M00120)

[Related pathways]
Glycolysis / Gluconeogenesis; Pyrimidine metabolism; Alanine, aspartate and glutamate metabolism; Cysteine and methionine metabolism; Arginine and proline metabolism; beta-Alanine metabolism; Propanoate metabolism
